CTP biosynthesis via de novo pathway in Reinekea forsetii

Class: Pyrimidine metabolism. Proteins placed by automatic annotation (unreviewed entries).

Sub-pathway: CTP from UDP
Step 2 of 2: CTP synthase (glutamine hydrolyzing) (EC 6.3.4.2). Genes: pyrG (REIFOR_00954, A0A2K8KQI6)
  UTP + L-glutamine + ATP + H2O = CTP + L-glutamate + ADP + phosphate + 2 H(+) [RHEA:26426]
  L-glutamine + H2O = L-glutamate + NH4(+) [RHEA:15889]
  UTP + NH4(+) + ATP = CTP + ADP + phosphate + 2 H(+) [RHEA:16597]
